Organism: Pseudomonas baltica. Proteins placed by automatic annotation (unreviewed entries).

Sub-pathway: iminoaspartate from L-aspartate (oxidase route)
Step 1 of 1: L-aspartate oxidase (EC 1.4.3.16). Genes: nadB (H7993_07800, A0A7X1G4H0)
  L-aspartate + O2 = iminosuccinate + H2O2 [RHEA:25876]

Sub-pathway: nicotinate D-ribonucleotide from nicotinate
Step 1 of 1: nicotinate phosphoribosyltransferase (EC 6.3.4.21). Genes: pncB (H7993_18800, A0A7X1G8K3)
  5-phospho-alpha-D-ribose 1-diphosphate + nicotinate + ATP + H2O = nicotinate beta-D-ribonucleotide + ADP + phosphate + diphosphate [RHEA:36163]

Sub-pathway: quinolinate from iminoaspartate
Step 1 of 1: quinolinate synthase (EC 2.5.1.72). Genes: nadA (H7993_07425, A0A7X1G4A3)
  iminosuccinate + dihydroxyacetone phosphate = quinolinate + phosphate + 2 H2O + H(+) [RHEA:25888]

Sub-pathway: nicotinate D-ribonucleotide from quinolinate
Step 1 of 1: nicotinate-nucleotide diphosphorylase (carboxylating) (EC 2.4.2.19). Genes: H7993_18235 (A0A7X1KUY9)
  nicotinate beta-D-ribonucleotide + CO2 + diphosphate = quinolinate + 5-phospho-alpha-D-ribose 1-diphosphate + 2 H(+) [RHEA:12733]

Sub-pathway: deamido-NAD(+) from nicotinate D-ribonucleotide
Step 1 of 1: nicotinate-nucleotide adenylyltransferase (EC 2.7.7.18). Genes: nadD (H7993_17385, A0A7X1KUT9)
  nicotinate beta-D-ribonucleotide + ATP + H(+) = deamido-NAD(+) + diphosphate [RHEA:22860]

Sub-pathway: NAD(+) from deamido-NAD(+) (ammonia route)
Step 1 of 1: NAD(+) synthase (EC 6.3.1.5). Genes: nadE (H7993_07725, A0A7X1G4F8)
  deamido-NAD(+) + NH4(+) + ATP = AMP + diphosphate + NAD(+) + H(+) [RHEA:21188]

Pathway: NAD(+) biosynthesis (cofactor biosynthesis) in Pseudomonas baltica.
